Pathway: Carotenoid biosynthesis - Podospora anserina
KEGG pathway pan00906
Organism: Podospora anserina (Eukaryotes > Fungi > Ascomycetes > Sordariomycetes)
The steps and any description are KEGG's general ones. This genome's genes are matched to them by orthology.
Class: Metabolism > Metabolism of terpenoids and polyketides

## Lycopene biosynthesis, geranylgeranyl-PP => lycopene (module M00097, complete in this genome)
(1) Geranylgeranyl diphosphate => Prephytoene diphosphate. 2 Geranylgeranyl diphosphate <=> Diphosphate + Prephytoene diphosphate (R02065, EC 2.5.1.32). Catalysed by 15-cis-phytoene synthase / lycopene beta-cyclase: PODANSg3995.
(2) Prephytoene diphosphate => 15-cis-Phytoene. Prephytoene diphosphate <=> Diphosphate + 15-cis-Phytoene (R04218, EC 2.5.1.32). Catalysed by 15-cis-phytoene synthase / lycopene beta-cyclase: PODANSg3995.
(3) 15-cis-Phytoene => 15,9'-dicis-Phytofluene. Reaction R09653. No gene is listed for this step.
(4) 15,9'-dicis-Phytofluene => 9,15,9'-tricis-zeta-Carotene. Reaction R09654. No gene is listed for this step.
(5) 9,15,9'-tricis-zeta-Carotene => 9,9'-dicis-zeta-Carotene. Reaction R09655. No gene is listed for this step.
(6) 9,9'-dicis-zeta-Carotene => 7,9,9'-tricis-Neurosporene. Reaction R09656. No gene is listed for this step.
(7) 7,9,9'-tricis-Neurosporene => 7,9,7',9'-tetracis-Lycopene. Reaction R09658. No gene is listed for this step.
(8) 7,9,7',9'-tetracis-Lycopene => Lycopene. Reaction R07512. No gene is listed for this step.
(9) From the product of step 2: 15-cis-Phytoene => all-trans-Phytofluene. 15-cis-Phytoene + Acceptor <=> all-trans-Phytofluene + Reduced acceptor (R09692, EC 1.3.99.30). Catalysed by phytoene desaturase (3,4-didehydrolycopene-forming): PODANSg3970.
(10) all-trans-Phytofluene => all-trans-zeta-Carotene. all-trans-Phytofluene + Acceptor <=> all-trans-zeta-Carotene + Reduced acceptor (R04787, EC 1.3.99.30). Catalysed by phytoene desaturase (3,4-didehydrolycopene-forming): PODANSg3970.
(11) all-trans-zeta-Carotene => all-trans-Neurosporene. all-trans-zeta-Carotene + Reduced acceptor + Oxygen <=> all-trans-Neurosporene + 2 H2O + Acceptor (R04798, EC 1.3.99.30). Catalysed by phytoene desaturase (3,4-didehydrolycopene-forming): PODANSg3970.
(12) all-trans-Neurosporene => Lycopene. all-trans-Neurosporene + Reduced acceptor + Oxygen <=> Lycopene + Acceptor + 2 H2O (R04800, EC 1.3.99.30). Catalysed by phytoene desaturase (3,4-didehydrolycopene-forming): PODANSg3970.

## Neurosporaxanthin biosynthesis, fungi, lycopene => neurosporaxanthin (module M01042, complete in this genome)
(1) Lycopene => 3,4-Dehydrolycopene. Lycopene + Reduced acceptor + Oxygen <=> 3,4-Dehydrolycopene + Acceptor + H2O (R07518, EC 1.3.99.30). Catalysed by phytoene desaturase (3,4-didehydrolycopene-forming): PODANSg3970.
(2) 3,4-Dehydrolycopene <=> Torulene (R10508, EC 5.5.1.19). Catalysed by 15-cis-phytoene synthase / lycopene beta-cyclase: PODANSg3995.
(3) Torulene => 4'-Apo-beta,psi-caroten-4'-al. Torulene + Oxygen <=> 4'-Apo-beta,psi-caroten-4'-al + 3-Methyl-2-butenal (R09782, EC 1.13.11.59). Catalysed by torulene dioxygenase: PODANSg626.
(4) 4'-Apo-beta,psi-caroten-4'-al => Neurosporaxanthin. 4'-Apo-beta,psi-caroten-4'-al + NAD+ + H2O <=> Neurosporaxanthin + NADH + H+ (R09783, EC 1.2.1.82). Catalysed by beta-apo-4'-carotenal oxygenase: PODANSg936.

## Further reactions
* Lycopene <=> gamma-Carotene (R05341, EC 5.5.1.19). Catalysed by 15-cis-phytoene synthase / lycopene beta-cyclase: PODANSg3995.
* gamma-Carotene <=> beta-Carotene (R03824, EC 5.5.1.19). Catalysed by 15-cis-phytoene synthase / lycopene beta-cyclase: PODANSg3995.
* Prephytoene diphosphate => 15-cis-Phytoene. Prephytoene diphosphate <=> all-trans-Phytoene + Diphosphate (R07270, EC 2.5.1.32). Catalysed by 15-cis-phytoene synthase / lycopene beta-cyclase: PODANSg3995.

## Modules complete in this genome
* Lycopene biosynthesis, geranylgeranyl-PP => lycopene (M00097)
* Neurosporaxanthin biosynthesis, fungi, lycopene => neurosporaxanthin (M01042)
